Biotin biosynthesis in Halomonas alimentaria

Class: Cofactor biosynthesis. Proteins placed by automatic annotation (unreviewed entries).

Sub-pathway: 7,8-diaminononanoate from 8-amino-7-oxononanoate (SAM route)
Step 1 of 1: adenosylmethionine--8-amino-7-oxononanoate transaminase (EC 2.6.1.62). Genes: bioA (GRB96_14240, A0A7X5ARH5)
  (8S)-8-amino-7-oxononanoate + S-adenosyl-L-methionine = S-adenosyl-4-methylsulfanyl-2-oxobutanoate + (7R,8S)-7,8-diammoniononanoate [RHEA:16861]

Sub-pathway: biotin from 7,8-diaminononanoate
Step 1 of 2: dethiobiotin synthase (EC 6.3.3.3). Genes: bioD (GRB96_14250, A0A7X5AR38)
  (7R,8S)-7,8-diammoniononanoate + CO2 + ATP = (4R,5S)-dethiobiotin + ADP + phosphate + 3 H(+) [RHEA:15805]
Step 2 of 2: biotin synthase (EC 2.8.1.6). Genes: bioB (GRB96_14270, A0A7X4W717)
  (4R,5S)-dethiobiotin + (sulfur carrier)-SH + 2 reduced [2Fe-2S]-[ferredoxin] + 2 S-adenosyl-L-methionine = (sulfur carrier)-H + biotin + 2 5'-deoxyadenosine + 2 L-methionine + 2 oxidized [2Fe-2S]-[ferredoxin] [RHEA:22060]

Not placed at a step:
Member: malonyl-[acyl-carrier protein] O-methyltransferase (EC 2.1.1.197). Genes: bioC (GRB96_14255, A0A7X5AQK5)
  malonyl-[ACP] + S-adenosyl-L-methionine = malonyl-[ACP] methyl ester + S-adenosyl-L-homocysteine [RHEA:17105]
Member: 8-amino-7-oxononanoate synthase (EC 2.3.1.47). Genes: bioF (GRB96_14265, A0A7X5ARX6)
  6-carboxyhexanoyl-[ACP] + L-alanine + H(+) = (8S)-8-amino-7-oxononanoate + holo-[ACP] + CO2 [RHEA:42288]
